# Sphingolipid metabolism - Cellulosimicrobium protaetiae
KEGG pathway cprt00600
Organism: Cellulosimicrobium protaetiae (Prokaryotes > Bacteria > Actinomycetota > Cellulosimicrobium)
Projected from a reference pathway through KEGG orthologs, so not all of it need apply to this organism.
Class: Metabolism > Lipid metabolism

[Reactions]
Sphingosine 1-phosphate => Ethanolamine phosphate. Sphingosine 1-phosphate <=> Ethanolamine phosphate + Hexadecenal (R06516, EC 4.1.2.27). Catalysed by sphinganine-1-phosphate aldolase: FIC82_014600.
Sphinganine 1-phosphate => Ethanolamine phosphate. Sphinganine 1-phosphate <=> Ethanolamine phosphate + Hexadecanal (R02464, EC 4.1.2.27). Catalysed by sphinganine-1-phosphate aldolase: FIC82_014600.
Gangliotriaosylceramide-II3 sulfate => Lactosylceramide sulfate. Gangliotriaosylceramide-II3 sulfate + H2O <=> Lactosylceramide sulfate + N-Acetyl-D-galactosamine (R12963, EC 3.2.1.52). Catalysed by hexosaminidase: FIC82_015930, FIC82_006665, FIC82_007410.
GM4 => Galactosylceramide. Galactosylceramide + N-Acetylneuraminate <=> GM4 + H2O (R04018, EC 3.2.1.18). Catalysed by sialidase-1: FIC82_001445.
Globoside => alpha-D-Galactosyl-(1->4)-beta-D-galactosyl-(1->4)-beta-D-glucosyl-(1<->1)-ceramide. alpha-D-Galactosyl-(1->4)-beta-D-galactosyl-(1->4)-beta-D-glucosyl-(1<->1)-ceramide + N-Acetyl-D-galactosamine <=> Globoside + H2O (R04184, EC 3.2.1.52). Catalysed by hexosaminidase: FIC82_015930, FIC82_006665, FIC82_007410.
N-Acetyl-D-galactosaminyl-(N-acetylneuraminyl)-D-galactosyl-D-glucosylceramide => GM3. N-Acetyl-D-galactosaminyl-(N-acetylneuraminyl)-D-galactosyl-D-glucosylceramide + H2O <=> GM3 + N-Acetyl-D-galactosamine (R04586, EC 3.2.1.52). Catalysed by hexosaminidase: FIC82_015930, FIC82_006665, FIC82_007410.
GM3 => Lactosylceramide. Lactosylceramide + N-Acetylneuraminate <=> GM3 + H2O (R03491, EC 3.2.1.18). Catalysed by sialidase-1: FIC82_001445.
GA2 => Lactosylceramide. GA2 + H2O <=> Lactosylceramide + N-Acetyl-D-galactosamine (R03492, EC 3.2.1.52). Catalysed by hexosaminidase: FIC82_015930, FIC82_006665, FIC82_007410.
